A KEGG organism pathway
Organism: Streptomyces prasinus (Prokaryotes > Bacteria > Actinomycetota > Streptomyces)
Projected from a reference pathway through KEGG orthologs, so not all of it need apply to this organism.

Genes:
* CP972_09130: 30S ribosomal protein S1 [K02945]
* rpsB (CP972_25505): 30S ribosomal protein S2 [K02967]
* CP972_21370: 30S ribosomal protein S3 [K02982]
* CP972_06505: 30S ribosomal protein S4 [K02986]
* CP972_21430: 30S ribosomal protein S5 [K02988]
* CP972_18215: 30S ribosomal protein S6 [K02990]
* CP972_21295: 30S ribosomal protein S7 [K02992]
* CP972_21415: 30S ribosomal protein S8 [K02994]
* CP972_21535: 30S ribosomal protein S9 [K02996]
* CP972_21335: 30S ribosomal protein S10 [K02946]
* CP972_21475: 30S ribosomal protein S11 [K02948]
* CP972_21290: 30S ribosomal protein S12 [K02950]
* CP972_21470: 30S ribosomal protein S13 [K02952]
* CP972_21405: 30S ribosomal protein S14 type Z [K02954]
* CP972_25920: 30S ribosomal protein S15 [K02956]
* CP972_25420: 30S ribosomal protein S16 [K02959]
* CP972_21385: 30S ribosomal protein S17 [K02961]
* rpsR (CP972_18225): 30S ribosomal protein S18 [K02963]
* CP972_21360: 30S ribosomal protein S19 [K02965]
* CP972_12165: 30S ribosomal protein S20 [K02968]
* CP972_21250: 50S ribosomal protein L1 [K02863]
* CP972_21355: 50S ribosomal protein L2 [K02886]
* CP972_21340: 50S ribosomal protein L3 [K02906]
* CP972_21345: 50S ribosomal protein L4 [K02926]
* CP972_21400: 50S ribosomal protein L5 [K02931]
* CP972_21420: 50S ribosomal protein L6 [K02933]
* CP972_21265: 50S ribosomal protein L7/L12 [K02935]
* CP972_18230: 50S ribosomal protein L9 [K02939]
* CP972_21260: 50S ribosomal protein L10 [K02864]
* rplK (CP972_21245): 50S ribosomal protein L11 [K02867]
* CP972_21530: 50S ribosomal protein L13 [K02871]
* CP972_21390: 50S ribosomal protein L14 [K02874]
* CP972_21440: 50S ribosomal protein L15 [K02876]
* CP972_21375: 50S ribosomal protein L16 [K02878]
* CP972_21485: 50S ribosomal protein L17 [K02879]
* CP972_21425: 50S ribosomal protein L18 [K02881]
* CP972_25440: 50S ribosomal protein L19 [K02884]
* CP972_07120: 50S ribosomal protein L20 [K02887]
* rplU (CP972_12325): 50S ribosomal protein L21 [K02888]
* CP972_21365: 50S ribosomal protein L22 [K02890]
* CP972_21350: 50S ribosomal protein L23 [K02892]
* CP972_21395: 50S ribosomal protein L24 [K02895]
* CP972_14965: 50S ribosomal protein L25/general stress protein Ctc [K02897]
* CP972_12320: 50S ribosomal protein L27 [K02899]
* rpmB (CP972_25285): 50S ribosomal protein L28 [K02902]
* CP972_21380: 50S ribosomal protein L29 [K02904]
* CP972_21435: 50S ribosomal protein L30 [K02907]
* rpmE (CP972_24340): 50S ribosomal protein L31 [K02909]
* CP972_05175: type B 50S ribosomal protein L31 [K02909]
* CP972_25330: 50S ribosomal protein L32 [K02911]
* rpmG (CP972_21185): 50S ribosomal protein L33 [K02913]
* rpmG (CP972_02190): 50S ribosomal protein L33 [K02913]
* CP972_18085: 50S ribosomal protein L34 [K02914]
* rpmI (CP972_07125): 50S ribosomal protein L35 [K02916]
* CP972_21465: 50S ribosomal protein L36 [K02919]
* CP972_00150: 50S ribosomal protein L36 [K02919]
* CP972_02185: 50S ribosomal protein L36 [K02919]
* CP972_06040: 16S ribosomal RNA [K01977]
* CP972_25975: 16S ribosomal RNA [K01977]
* CP972_07985: 23S ribosomal RNA [K01980]
* CP972_14430: 23S ribosomal RNA [K01980]
* CP972_25980: 23S ribosomal RNA [K01980]
* CP972_17120: 23S ribosomal RNA [K01980]
* rrf (CP972_06030): 5S ribosomal RNA [K01985]

The pathway described above: Ribosome - Streptomyces prasinus
KEGG pathway spra03010
Class: Genetic Information Processing > Translation
